MapMan bin: Vesicle trafficking > multi-pathway trafficking regulation > clathrin coated vesicle (CCV) machinery > AP-3 cargo adaptor complex > large subunit delta (AP3D)
Species: Spirodela polyrhiza
Database: MapMan bin assignment (MapMan store resource 545)
Identifier: 22.5.1.4.1
Parent bin: Vesicle trafficking > multi-pathway trafficking regulation > clathrin coated vesicle (CCV) machinery > AP-3 cargo adaptor complex

Genes assigned to this bin (1):
- spipo8g0065900
